Organism: Candidatus Marinarcus aquaticus. Proteins placed by automatic annotation (unreviewed entries).

Sub-pathway: (R)-pantoate from 3-methyl-2-oxobutanoate
Step 1 of 2: 3-methyl-2-oxobutanoate hydroxymethyltransferase (EC 2.1.2.11). Genes: panB (CRV04_09605, A0A4Q0XPW0)
  (6R)-5,10-methylene-5,6,7,8-tetrahydrofolate + 3-methyl-2-oxobutanoate + H2O = 2-dehydropantoate + (6S)-5,6,7,8-tetrahydrofolate [RHEA:11824]

Sub-pathway: beta-alanine from L-aspartate
Step 1 of 1: aspartate 1-decarboxylase (EC 4.1.1.11). Genes: panD (CRV04_06835, A0A4V1LNX3)
  L-aspartate + H(+) = beta-alanine + CO2 [RHEA:19497]

Sub-pathway: (R)-pantothenate from (R)-pantoate and beta-alanine
Step 1 of 1: pantoate--beta-alanine ligase (AMP-forming) (EC 6.3.2.1). Genes: panC (CRV04_08170, A0A4V1LNV5)
  (R)-pantoate + beta-alanine + ATP = (R)-pantothenate + AMP + diphosphate + H(+) [RHEA:10912]

Pathway: (R)-pantothenate biosynthesis (cofactor biosynthesis) in Candidatus Marinarcus aquaticus.
